# Carbohydrate metabolism > trehalose metabolism > trehalose-6-phosphate synthase

Organism: Secale cereale
Source: MapMan bin assignment (PLAZA 5.0)

Genes assigned to this bin (3):
- GWHGASIY000701
- GWHGASIY000704
- GWHGASIY004389

Identifier: 3.3.1
Parent bin: Carbohydrate metabolism > trehalose metabolism
